Organism: Rattus norvegicus (translated from human by orthology)
Evidence: text mining, prediction, high-throughput screens or automatic expansion of pathway diagrams; not curated as such by hand

Text-mined or predicted regulation:
- Ppard induces transcription of [this gene product] [GEREDB; PMID 10585473]
- Transcription factors without a cited paper, each regulates transcription of [this gene product]: A0A8I5ZMQ8, A6IHU9, Egr1, Esr1, Ets1, Fos, Foxa1, Gata2, Hnf4a, Mitf, Runx1, Spi1, Zfp263 [PAZAR, DoRothEA confidence D]; Tead2 [ReMap, DoRothEA confidence D]

Target: Acsl6
Identifier: A0A8I6B3S2